S-adenosyl-L-methionine biosynthesis in Bifidobacterium callitrichos

Class: Amino-acid biosynthesis. Proteins placed by automatic annotation (unreviewed entries).

Sub-pathway: S-adenosyl-L-methionine from L-methionine
Step 1 of 1: methionine adenosyltransferase (EC 2.5.1.6). Genes: metK (CPA40_05845, A0A2T3GAA2)
  L-methionine + ATP + H2O = S-adenosyl-L-methionine + phosphate + diphosphate [RHEA:21080]
